UMP biosynthesis via de novo pathway in Sylvietta virens

Class: Pyrimidine metabolism. Proteins placed by automatic annotation (unreviewed entries).

Sub-pathway: orotate from (S)-dihydroorotate (quinone route)
Step 1 of 1: dihydroorotate dehydrogenase (quinone) (EC 1.3.5.2). Genes: Dhodh (SYLVIR_R12478, A0A7L0LAJ5)
  (S)-dihydroorotate + a quinone = orotate + a quinol [RHEA:30187]

Sub-pathway: UMP from orotate
Step 2 of 2: orotidine-5'-phosphate decarboxylase (EC 4.1.1.23); orotate phosphoribosyltransferase (EC 2.4.2.10). Genes: Umps (SYLVIR_R03111, A0A7L0KQ45)
  orotidine 5'-phosphate + H(+) = UMP + CO2 [RHEA:11596]
  orotidine 5'-phosphate + diphosphate = orotate + 5-phospho-alpha-D-ribose 1-diphosphate [RHEA:10380]
